Anaplerotic Reactions in Acidimicrobium ferrooxidans DSM 10331
Subsystem of EMBL GEMs Acidimicrobium ferrooxidans DSM 10331, a genome-scale metabolic model of Acidimicrobium ferrooxidans DSM 10331. It holds 6 reactions and 6 genes.
The model file names no subsystems; reactions are grouped by the subsystem or pathway that their identifiers have in BiGG, VMH, KEGG or MetaCyc, so a group may be only a fragment of its pathway.

reaction | equation | compartment | EC | gene rule | PMID
Malic enzyme (NAD) | L-Malate + NAD+ => CO2 + NADH + Pyruvate | cytosol | 1.1.1.39 | WP_015798071.1 | -
Malic enzyme (NADP) | L-Malate + NADP+ => CO2 + NADPH + Pyruvate | cytosol | 1.1.1.40 | WP_015799327.1 | -
Inorganic diphosphatase | H2O + Diphosphate => H+ + 2 Phosphate | cytosol | 3.6.1.1 | WP_015798430.1 or WP_015798893.1 | -
Inorganic triphosphatase | H2O + Inorganic triphosphate => H+ + Phosphate + Diphosphate | cytosol | 3.6.1.25 | WP_015798430.1 | -
Phosphoenolpyruvate carboxylase | CO2 + H2O + Phosphoenolpyruvate => H+ + Oxaloacetate + Phosphate | cytosol | 4.1.1.31 | WP_083769086.1 | -
Phosphoenolpyruvate carboxykinase | ATP + Oxaloacetate => ADP + CO2 + Phosphoenolpyruvate | cytosol | 4.1.1.49 | WP_015798132.1 | -